RNA biosynthesis > RNA polymerase II-dependent transcription > ELONGATOR transcription elongation complex > DRL1 regulator protein
Galdieria sulphuraria, MapMan bin assignment (Mercator4 X4, Ensembl Plants 39)

Identifier: 15.3.7.7
Parent bin: RNA biosynthesis > RNA polymerase II-dependent transcription > ELONGATOR transcription elongation complex

Genes assigned to this bin (1):
- Gasu_26110 (uncharacterized protein)
